Glycolysis in Pandoraea sputorum

Class: Carbohydrate degradation. Proteins placed by automatic annotation (unreviewed entries).

Sub-pathway: D-glyceraldehyde 3-phosphate and glycerone phosphate from D-glucose
Step 2 of 4: glucose-6-phosphate isomerase (EC 5.3.1.9). Genes: pgi (SAMEA4530655_02072, A0A239SGR6)
  alpha-D-glucose 6-phosphate = beta-D-fructose 6-phosphate [RHEA:11816]
Step 4 of 4: fructose-bisphosphate aldolase (EC 4.1.2.13). Genes: fda (SAMEA4530655_01106, A0A239SCR5)
  beta-D-fructose 1,6-bisphosphate = D-glyceraldehyde 3-phosphate + dihydroxyacetone phosphate [RHEA:14729]

Sub-pathway: D-glyceraldehyde 3-phosphate from glycerone phosphate
Step 1 of 1: triose-phosphate isomerase (EC 5.3.1.1). Genes: tpiA (SAMEA4530655_03019, A0A239SL61)
  D-glyceraldehyde 3-phosphate = dihydroxyacetone phosphate [RHEA:18585]

Sub-pathway: pyruvate from D-glyceraldehyde 3-phosphate
Step 2 of 5: phosphoglycerate kinase (EC 2.7.2.3). Genes: pgk (SAMEA4530655_01104, A0A239SD59)
  (2R)-3-phosphoglycerate + ATP = (2R)-3-phospho-glyceroyl phosphate + ADP [RHEA:14801]
Step 3 of 5: phosphoglycerate mutase (2,3-diphosphoglycerate-dependent) (EC 5.4.2.11); phosphoglycerate mutase (2,3-diphosphoglycerate-independent) (EC 5.4.2.12). Genes: gpmA_1 (SAMEA4530655_00487, A0A239SA59)
  (2R)-2-phosphoglycerate = (2R)-3-phosphoglycerate [RHEA:15901]
Step 4 of 5: phosphopyruvate hydratase (EC 4.2.1.11). Genes: eno (SAMEA4530655_03041, A0A239SKT1)
  (2R)-2-phosphoglycerate = phosphoenolpyruvate + H2O [RHEA:10164]
Step 5 of 5: pyruvate kinase (EC 2.7.1.40). Genes: pykA (SAMEA4530655_01105, A0A239SB89)
  pyruvate + ATP = phosphoenolpyruvate + ADP + H(+) [RHEA:18157]
